MapMan bin: Cell cycle organisation > mitosis and meiosis > meiotic recombination > meiotic crossover > class II interference-insensitive crossover pathway > MUS81-independent pathway > meiotic crossover formation factor (FANCD2)
Species: Avicennia marina
Database: MapMan bin assignment (PLAZA 5.0)
Identifier: 13.3.5.5.2.2.2
Parent bin: Cell cycle organisation > mitosis and meiosis > meiotic recombination > meiotic crossover > class II interference-insensitive crossover pathway > MUS81-independent pathway

Genes assigned to this bin (1):
- MSTRG.20462
